# Aminoacyl-tRNA biosynthesis - Georgenia wutianyii
KEGG pathway gez00970
Organism: Georgenia wutianyii (Prokaryotes > Bacteria > Actinomycetota > Georgenia)
Genes are placed on KEGG's reference pathway by orthology. The organism may not use every step.
Only part of this genome's gene assignments is listed here.
Class: Genetic Information Processing > Translation

## Reactions
- L-Tyrosine => L-Tyrosyl-tRNA(Tyr). ATP + L-Tyrosine + tRNA(Tyr) <=> AMP + Diphosphate + L-Tyrosyl-tRNA(Tyr) (R02918, EC 6.1.1.1). Catalysed by tyrosyl-tRNA synthetase: FE251_10595.
- L-Alanine => L-Alanyl-tRNA. ATP + L-Alanine + tRNA(Ala) <=> AMP + Diphosphate + L-Alanyl-tRNA (R03038, EC 6.1.1.7). Catalysed by alanyl-tRNA synthetase: alaS (FE251_08185).
- L-Arginine => L-Arginyl-tRNA(Arg). ATP + L-Arginine + tRNA(Arg) <=> AMP + Diphosphate + L-Arginyl-tRNA(Arg) (R03646, EC 6.1.1.19). Catalysed by arginyl-tRNA synthetase: FE251_12275.
- L-Asparaginyl-tRNA(Asn) => L-Aspartyl-tRNA(Asn). L-Asparaginyl-tRNA(Asn) + L-Glutamate + Orthophosphate + ADP <=> L-Aspartyl-tRNA(Asn) + L-Glutamine + ATP + H2O (R04212, EC 6.3.5.6). Catalysed by aspartyl-tRNA(Asn)/glutamyl-tRNA(Gln) amidotransferase subunit A: gatA (FE251_04285); aspartyl-tRNA(Asn)/glutamyl-tRNA(Gln) amidotransferase subunit B: gatB (FE251_04290); aspartyl-tRNA(Asn)/glutamyl-tRNA(Gln) amidotransferase subunit C: gatC (FE251_04280).
- L-Cysteine => L-Cysteinyl-tRNA(Cys). ATP + L-Cysteine + tRNA(Cys) <=> AMP + Diphosphate + L-Cysteinyl-tRNA(Cys) (R03650, EC 6.1.1.16). Catalysed by cysteinyl-tRNA synthetase: FE251_01155.
- Glutaminyl-tRNA => L-Glutamyl-tRNA(Gln). Glutaminyl-tRNA + L-Glutamate + Orthophosphate + ADP <=> L-Glutamyl-tRNA(Gln) + L-Glutamine + ATP + H2O (R03905, EC 6.3.5.7). Catalysed by aspartyl-tRNA(Asn)/glutamyl-tRNA(Gln) amidotransferase subunit A: gatA; aspartyl-tRNA(Asn)/glutamyl-tRNA(Gln) amidotransferase subunit B: gatB; aspartyl-tRNA(Asn)/glutamyl-tRNA(Gln) amidotransferase subunit C: gatC.
- Glycine => Glycyl-tRNA(Gly). ATP + Glycine + tRNA(Gly) <=> AMP + Diphosphate + Glycyl-tRNA(Gly) (R03654, EC 6.1.1.14). Catalysed by glycyl-tRNA synthetase: FE251_05720.
- L-Histidine => L-Histidyl-tRNA(His). ATP + L-Histidine + tRNA(His) <=> AMP + Diphosphate + L-Histidyl-tRNA(His) (R03655, EC 6.1.1.21). Catalysed by histidyl-tRNA synthetase: FE251_08250.
- L-Isoleucine => L-Isoleucyl-tRNA(Ile). ATP + L-Isoleucine + tRNA(Ile) <=> AMP + Diphosphate + L-Isoleucyl-tRNA(Ile) (R03656, EC 6.1.1.5). Catalysed by isoleucyl-tRNA synthetase: FE251_04755.
- L-Leucine => L-Leucyl-tRNA. ATP + L-Leucine + tRNA(Leu) <=> AMP + Diphosphate + L-Leucyl-tRNA (R03657, EC 6.1.1.4). Catalysed by leucyl-tRNA synthetase: FE251_10750.
- L-Lysine => L-Lysyl-tRNA. ATP + L-Lysine + tRNA(Lys) <=> AMP + Diphosphate + L-Lysyl-tRNA (R03658, EC 6.1.1.6). Catalysed by lysyl-tRNA synthetase, class II: lysX (FE251_00415), lysS (FE251_13885).
- L-Methionine => L-Methionyl-tRNA. ATP + L-Methionine + tRNA(Met) <=> AMP + Diphosphate + L-Methionyl-tRNA (R03659, EC 6.1.1.10). Catalysed by methionyl-tRNA synthetase: FE251_02135.
- L-Methionyl-tRNA + 10-Formyltetrahydrofolate <=> Tetrahydrofolate + N-Formylmethionyl-tRNA (R03940, EC 2.1.2.9). Catalysed by methionyl-tRNA formyltransferase: FE251_07235.
- L-Phenylalanine => L-Phenylalanyl-tRNA(Phe). ATP + L-Phenylalanine + tRNA(Phe) <=> AMP + Diphosphate + L-Phenylalanyl-tRNA(Phe) (R03660, EC 6.1.1.20). Catalysed by phenylalanyl-tRNA synthetase alpha chain: pheS (FE251_10670); phenylalanyl-tRNA synthetase beta chain: FE251_10665.
- L-Proline => L-Prolyl-tRNA(Pro). ATP + L-Proline + tRNA(Pro) <=> AMP + Diphosphate + L-Prolyl-tRNA(Pro) (R03661, EC 6.1.1.15). Catalysed by prolyl-tRNA synthetase: FE251_05015.
- L-Serine => L-Seryl-tRNA(Ser). ATP + L-Serine + tRNA(Ser) <=> AMP + Diphosphate + L-Seryl-tRNA(Ser) (R03662, EC 6.1.1.11). Catalysed by seryl-tRNA synthetase: serS (FE251_00525).
- L-Threonine => L-Threonyl-tRNA(Thr). ATP + L-Threonine + tRNA(Thr) <=> AMP + Diphosphate + L-Threonyl-tRNA(Thr) (R03663, EC 6.1.1.3). Catalysed by threonyl-tRNA synthetase: FE251_08365.
- L-Tryptophan => L-Tryptophanyl-tRNA(Trp). ATP + L-Tryptophan + tRNA(Trp) <=> AMP + Diphosphate + L-Tryptophanyl-tRNA(Trp) (R03664, EC 6.1.1.2). Catalysed by tryptophanyl-tRNA synthetase: trpS (FE251_00360).
- L-Valine => L-Valyl-tRNA(Val). ATP + L-Valine + tRNA(Val) <=> AMP + Diphosphate + L-Valyl-tRNA(Val) (R03665, EC 6.1.1.9). Catalysed by valyl-tRNA synthetase: valS (FE251_04600).
- L-Aspartate => L-Aspartyl-tRNA(Asp). tRNA(Asp) + L-Aspartate + ATP <=> L-Aspartyl-tRNA(Asp) + Diphosphate + AMP (R05577, EC 6.1.1.12). Catalysed by aspartyl-tRNA synthetase: aspS (FE251_08225).
- L-Glutamate => L-Glutamyl-tRNA(Glu). tRNA(Glu) + L-Glutamate + ATP <=> L-Glutamyl-tRNA(Glu) + Diphosphate + AMP (R05578, EC 6.1.1.17). Catalysed by glutamyl-tRNA synthetase: FE251_11305.
- L-Serine => L-Seryl-tRNA(Sec). ATP + L-Serine + tRNA(Sec) <=> AMP + Diphosphate + L-Seryl-tRNA(Sec) (R08218, EC 6.1.1.11). Catalysed by seryl-tRNA synthetase: serS.
- L-Seryl-tRNA(Sec) => L-Selenocysteinyl-tRNA(Sec). L-Seryl-tRNA(Sec) + Selenophosphoric acid <=> L-Selenocysteinyl-tRNA(Sec) + Orthophosphate (R08219, EC 2.9.1.1). Catalysed by L-seryl-tRNA(Ser) seleniumtransferase: FE251_13605.

## Other genes on the map
- FE251_05855: tRNA-Asn [K14220]
- FE251_08480: tRNA-Cys [K14222]
